MapMan bin: Protein degradation > peptidase families
Species: Arabidopsis thaliana
Database: MapMan bin assignment (Mercator4 X4, Ensembl Plants 39)
Identifier: 19.5
Parent bin: Protein degradation
Child terms with annotated genes: Protein degradation > peptidase families > cysteine-type peptidase activities (67); Protein degradation > peptidase families > serine-type peptidase activities (148); Protein degradation > peptidase families > aspartic-type peptidase activities (62); Protein degradation > peptidase families > threonine-type peptidase activities (4); Protein degradation > peptidase families > metallopeptidase activities (43)

Protein degradation > peptidase families > cysteine-type peptidase activities (67):
ALP, ALPHA-VPE, AT1G02300, AT1G09730, AT1G23440, AT1G28120, AT1G47740, AT1G56700, AT1G80690, AT2G21430, AT2G23960, AT2G23970, AT2G25190, AT3G02070, AT3G07090, AT3G22260, AT3G45310, AT3G48380, AT3G54940, AT4G01610, AT4G16190, AT4G17486, AT4G25660, AT4G25680, AT4G30540,
AT4G31980, AT4G33620, AT5G25170, AT5G47310, CEP2, CEP3, DEK1, DELTA-VPE, ESD4, ESP, GGP1, GGP3, OTS2, SAG12, UBP1, UBP10, UBP11, UBP12, UBP13, UBP15, UBP16, UBP17, UBP18, UBP19, UBP2,
UBP20, UBP21, UBP22, UBP23, UBP24, UBP25, UBP26, UBP27, UBP4, UBP5, UBP6, UBP7, UBP8, UBP9, ULP1A, ULP1B, ULP1D

Protein degradation > peptidase families > serine-type peptidase activities (148):
- DEG6 (DegP protease 6)
- RBL15 (RHOMBOID-like protein 15)
- SCPL34 (serine carboxypeptidase-like 34)
- DEG14 (Trypsin family protein with PDZ domain-containing protein)
- scpl1 (serine carboxypeptidase-like 1)
- AT4G15040 (Subtilisin-like serine endopeptidase family protein)
- RBL6 (RHOMBOID-like protein 6)
- RBL1 (RHOMBOID-like 1)
- SBT3.5 (Subtilase family protein)
- SBT5.4 (Subtilase family protein)
- scpl18 (serine carboxypeptidase-like 18)
- scpl21 (serine carboxypeptidase-like 21)
- AT5G58820 (Subtilisin-like serine endopeptidase family protein)
- DEG12 (protease Do-like protein)
- scpl4 (serine carboxypeptidase-like 4)
- CLPP6 (CLP protease proteolytic subunit 6)
- SCPL13 (serine carboxypeptidase-like 13)
- SBT4.13 (subtilase 4.13)
- SCPL15 (serine carboxypeptidase-like 15)
- SCPL51 (serine carboxypeptidase-like 51)
- AT5G11940 (Subtilase family protein)
- AT5G45650 (subtilase family protein)
- ATSBT5.2 (Subtilisin-like serine endopeptidase family protein)
- SCPL19 (serine carboxypeptidase-like 19)
- AT1G32950 (Subtilase family protein)
- AT3G46850 (Subtilase family protein)
- SCPL7 (serine carboxypeptidase-like 7)
- scpl17 (serine carboxypeptidase-like 17)
- RBL3 (RHOMBOID-like protein 3)
- AT5G49840 (ATP-dependent Clp protease)
- scpl30 (serine carboxypeptidase-like 30)
- SCPL43 (serine carboxypeptidase-like 43)
- scpl28 (serine carboxypeptidase-like 28)
- scpl35 (serine carboxypeptidase-like 35)
- AT5G22960 (alpha/beta-Hydrolases superfamily protein)
- SBT3.12 (subtilase 3.12)
- LON4 (lon protease 4)
- DEG13 (protease Do-like protein)
- AT4G10530 (Subtilase family protein)
- scpl38 (serine carboxypeptidase-like 38)
- AT5G59190 (subtilase family protein)
- RBL10 (RHOMBOID-like protein 10)
- AT3G56540 (alpha/beta-Hydrolases superfamily protein)
- SBT3.3 (Subtilase family protein)
- AT1G68660 (Ribosomal protein L12/ ATP-dependent Clp protease adaptor protein ClpS family protein)
- AT4G10540 (Subtilase family protein)
- scpl5 (serine carboxypeptidase-like 5)
- AT1G32970 (Subtilisin-like serine endopeptidase family protein)
- scpl36 (serine carboxypeptidase-like 36)
- RBL4 (RHOMBOID-like protein 4)
- scpl2 (serine carboxypeptidase-like 2)
- DEG16 (Trypsin family protein)
- AT5G03620 (Subtilisin-like serine endopeptidase family protein)
- EDA2 (Serine carboxypeptidase S28 family protein)
- scpl22 (serine carboxypeptidase-like 22)
- AT1G18660 (zinc finger (C3HC4-type RING finger) family protein)
- DEG1 (DegP protease 1)
- scpl10 (serine carboxypeptidase-like 10)
- AT4G12060 (Double Clp-N motif protein)
- AIR3 (Subtilisin-like serine endopeptidase family protein)
- AT1G33360 (ATP-dependent Clp protease)
- AT1G74130 (Rhomboid-related intramembrane serine protease family protein)
- HSP93-III (Clp ATPase)
- RBL5 (RHOMBOID-like protein 5)
- AT4G36195 (Serine carboxypeptidase S28 family protein)
- AT1G35340 (ATP-dependent protease La (LON) domain protein)
- AT4G10520 (Subtilase family protein)
- AT5G67090 (Subtilisin-like serine endopeptidase family protein)
- RBL14 (RHOMBOID-like protein 14)
- DEG4 (DegP protease 4)
- ALE1 (PA-domain containing subtilase family protein)
- AT4G36190 (Serine carboxypeptidase S28 family protein)
- scpl41 (serine carboxypeptidase-like 41)
- AT5G45640 (Subtilisin-like serine endopeptidase family protein)
- SLP3 (subtilisin-like serine protease 3)
- AT1G30600 (Subtilase family protein)
- XSP1 (xylem serine peptidase 1)
- SBTI1.1 (subtilase family protein)
- AT5G58830 (Subtilisin-like serine endopeptidase family protein)
- AT2G41160 (Ubiquitin-associated (UBA) protein)
- AT5G44530 (Subtilase family protein)
- scpl23 (serine carboxypeptidase-like 23)
- AT5G58840 (Subtilase family protein)
- AT4G10550 (Subtilase family protein)
- scpl31 (serine carboxypeptidase-like 31)
- scpl20 (serine carboxypeptidase-like 20)
- AT5G59130 (Subtilase family protein)
- scpl33 (serine carboxypeptidase-like 33)
- AT4G21323 (Subtilase family protein)
- SCPL12 (serine carboxypeptidase-like 12)
- scpl26 (serine carboxypeptidase-like 26)
- scpl47 (serine carboxypeptidase-like 47)
- scpl44 (serine carboxypeptidase-like 44)
- scpl50 (serine carboxypeptidase-like 50)
- DEG10 (DegP protease 10)
- RBL7 (RHOMBOID-like protein 7)
- AT1G19740 (ATP-dependent protease La (LON) domain protein)
- KOM (Rhomboid-related intramembrane serine protease family protein)
- LON3 (lon protease 3)
- scpl37 (serine carboxypeptidase-like 37)
- DEG5 (DEGP protease 5)
- scpl6 (serine carboxypeptidase-like 6)
- DEG15 (protease-like protein)
- RBL12 (RHOMBOID-like protein 12)
- SCPL32 (serine carboxypeptidase-like 32)
- scpl3 (serine carboxypeptidase-like 3)
- AT3G14067 (Subtilase family protein)
- AT4G25370 (Double Clp-N motif protein)
- S1P (SITE-1 protease)
- AT4G10510 (Subtilase family protein)
- scpl40 (serine carboxypeptidase-like 40)
- AT1G74140 (Rhomboid-related intramembrane serine protease family protein)
- clpP (ATP-dependent Clp protease proteolytic subunit)
- SDD1 (Subtilase family protein)
- SCPL11 (serine carboxypeptidase-like 11)
- SNG1 (sinapoylglucose 1)
- UNE17 (Subtilisin-like serine endopeptidase family protein)
- DEG11 (DegP protease 11)
- SCPL9 (serine carboxypeptidase-like 9)
- AT1G66210 (Subtilisin-like serine endopeptidase family protein)
- SCPL45 (serine carboxypeptidase-like 45)
- AT2G22960 (alpha/beta-Hydrolases superfamily protein)
- AT5G22860 (Serine carboxypeptidase S28 family protein)
- SPPA (signal peptide peptidase)
- DEG2 (DEGP protease 2)
- AT3G46840 (Subtilase family protein)
- scpl16 (serine carboxypeptidase-like 16)
- scpl14 (serine carboxypeptidase-like 14)
- CLPR4 (CLP protease R subunit 4)
- DEG7 (DegP protease 7)
- AT2G03390 (uvrB/uvrC motif-containing protein)
- AT4G30020 (PA-domain containing subtilase family protein)
- SBT4.12 (subtilase 4.12)
- AT5G59100 (Subtilisin-like serine endopeptidase family protein)
- AT5G25640 (Rhomboid-related intramembrane serine protease family protein)
- AT1G66220 (Subtilase family protein)
- AT2G24280 (alpha/beta-Hydrolases superfamily protein)
- scpl46 (serine carboxypeptidase-like 46)
- scpl39 (serine carboxypeptidase-like 39)
- AT1G20150 (Subtilisin-like serine endopeptidase family protein)
- AT2G25740 (ATP-dependent protease La (LON) domain protein)
- AT3G28680 (Serine carboxypeptidase S28 family protein)
- AT5G38510 (Rhomboid-related intramembrane serine protease family protein)
- AT1G09130 (ATP-dependent caseinolytic (Clp) protease/crotonase family protein)
- AT2G39850 (Subtilisin-like serine endopeptidase family protein)
- DEG3 (DegP protease 3)
- AT4G20430 (Subtilase family protein)
- DEG8 (Trypsin family protein with PDZ domain-containing protein)

Protein degradation > peptidase families > aspartic-type peptidase activities (62):
APA1, ASPG1, AT1G03220, AT1G03230, AT1G08210, AT1G09750, AT1G25510, AT1G31450, AT1G44130, AT1G49050, AT1G62290, AT1G64830, AT1G65240, AT1G66180, AT1G69100, AT1G77480, AT1G79720, AT2G03200, AT2G17760, AT2G23945, AT2G28010, AT2G28030, AT2G28040, AT2G28220, AT2G28225,
AT2G35615, AT2G36670, AT2G42980, AT3G02740, AT3G25700, AT3G42550, AT3G50050, AT3G51330, AT3G51340, AT3G51350, AT3G51360, AT3G52500, AT3G59080, AT3G61820, AT4G04460, AT4G04985, AT4G16563, AT4G22050, AT4G30030, AT4G30040, AT4G33490, AT4G35880, AT5G07030, AT5G10080, AT5G10760,
AT5G10770, AT5G19100, AT5G19110, AT5G19120, AT5G24820, AT5G36260, AT5G43100, AT5G45120, AT5G48430, CDR1, NANA, UND

Protein degradation > peptidase families > threonine-type peptidase activities (4):
- GGT1
- GGT4 (gamma-glutamyl transpeptidase 4)
- GGT2 (gamma-glutamyl transpeptidase 2)
- GGT3 (gamma-glutamyl transpeptidase 3)

Protein degradation > peptidase families > metallopeptidase activities (43):
AMP1, AT1G24140, AT1G59970, AT1G63770, AT1G67420, AT1G67690, AT2G45040, AT3G27110, AT3G57460, AT3G57470, AT4G07670, AT4G16640, AT4G30910, AT5G04710, AT5G10540, AT5G19740, AT5G20660, AT5G42320, AT5G42620, AT5G51540, AT5G51740, AT5G65620, ATSTE24, FTSH12, ftsh3,
ftsh7, FTSH8, ILL1, ILL2, ILL3, ILL5, ILL6, ILR1, LAP1, MAP1A, MAP1B, MAP1C, MAP2A, MAP2B, MMP, PHB4, SOL1, VAR2
